Organism: Glycine max
Source: MapMan bin assignment (MapMan store resource 533)

Genes assigned to this bin (2):
- LOC100499902 (30S ribosomal protein S13, chloroplastic)
- LOC100500355 (30S ribosomal protein S13)

MapMan bin: Protein biosynthesis > organelle machinery > plastidial ribosome biogenesis > small ribosomal subunit proteome > component uS13c or uS13m
Identifier: 17.6.2.3.13
Parent bin: Protein biosynthesis > organelle machinery > plastidial ribosome biogenesis > small ribosomal subunit proteome
